One subsystem of AGORA2 Streptococcus parasanguinis ERR2221190, a genome-scale metabolic model of Streptococcus parasanguinis ERR2221190, version 2.01: 6 reactions and 6 genes.

reaction | equation | compartment | EC | gene rule | PMID
Alanine dehydrogenase (EC 1.4.1.1) | L-alanine + H2O + NAD+ ⇌ H+ + NADH + Ammonium + Pyruvate | cytosol | 1.4.1.1 | ERR2221190.contigs.RAST.CDS.2027 | -
Alanine Racemase | L-alanine ⇌ D-alanine | cytosol | 5.1.1.1 | ERR2221190.contigs.RAST.CDS.656 | -
D-alanine--D-alanine ligase (EC 6.3.2.4) | 2 D-alanine + ATP → ADP + D-Alanyl-D-alanine + H+ + phosphate | cytosol | 6.3.2.4 | - | -
asparagine synthetase | L-aspartate + ATP + Ammonium → AMP + L-asparagine + H+ + Diphosphate | cytosol | 6.3.1.1 | ERR2221190.contigs.RAST.CDS.690 | -
L-Asparagine Amidohydrolase / Cyanoamino Acid Metabolism / Nitrogen Metabolism Ec:3.5.1.1 Ec:3.5.1.38 | L-asparagine + H2O → L-aspartate + Ammonium | cytosol | 3.5.1.38 | ERR2221190.contigs.RAST.CDS.658 or ERR2221190.contigs.RAST.CDS.110 | -
Aspartate Transaminase | 2-Oxoglutarate + L-aspartate ⇌ L-glutamate + Oxaloacetate | cytosol | 2.6.1.1 | ERR2221190.contigs.RAST.CDS.1432 | -

Subsystem: Alanine and aspartate metabolism